MapMan bin: Phytohormone action > jasmonic acid > biosynthesis > oxophytodienoate export protein (JASSY)
Species: Carpinus fangiana
Database: MapMan bin assignment (PLAZA 5.0)
Identifier: 11.7.1.5
Parent bin: Phytohormone action > jasmonic acid > biosynthesis

Genes assigned to this bin (1):
- Cfa009162
